A KEGG organism pathway
Organism: Dolichospermum heterosporum (Prokaryotes > Bacteria > Cyanobacteriota > Dolichospermum)
Genes are placed on KEGG's reference pathway by orthology. The organism may not use every step.

Reactions:
- Succinate semialdehyde => Succinate. Succinate semialdehyde + NAD+ + H2O <=> Succinate + NADH + H+ (R00713, EC 1.2.1.16). Catalysed by succinate-semialdehyde dehydrogenase / glutarate-semialdehyde dehydrogenase: NG743_15445.
- Succinate semialdehyde => Succinate. Succinate semialdehyde + NADP+ + H2O <=> Succinate + NADPH + H+ (R00714, EC 1.2.1.16, 1.2.1.79). Catalysed by succinate-semialdehyde dehydrogenase / glutarate-semialdehyde dehydrogenase: NG743_15445.
- Succinate <=> Fumarate. Quinone + Succinate <=> Hydroquinone + Fumarate (R02164, EC 1.3.5.1). Catalysed by succinate dehydrogenase flavoprotein subunit: NG743_09315; succinate dehydrogenase iron-sulfur subunit: NG743_10105; succinate dehydrogenase cytochrome b subunit: NG743_10335.
- Pyruvate => (S)-2-Acetolactate. (S)-2-Acetolactate + CO2 <=> 2 Pyruvate (R00226, EC 2.2.1.6). Catalysed by acetolactate synthase I/II/III large subunit: NG743_15440, ilvB (NG743_20755); acetolactate synthase I/III small subunit: ilvN (NG743_14120).
- Pyruvate => Acetyl-CoA. 2 Reduced ferredoxin + Acetyl-CoA + CO2 + 2 H+ <=> 2 Oxidized ferredoxin + Pyruvate + CoA (R01196, EC 1.2.7.1). Catalysed by pyruvate-ferredoxin/flavodoxin oxidoreductase: nifJ (NG743_01200), nifJ (NG743_15555).

Compounds on the reference map, across all species:
Pyruvate; Acetyl-CoA; L-Glutamate; 2-Oxoglutarate; Succinate; Succinyl-CoA; Fumarate; Methanol; Butanoyl-CoA; Acetoacetate; Acetone; Succinate semialdehyde; Butanoic acid; Acetoacetyl-CoA; 4-Aminobutanoate; (S)-3-Hydroxy-3-methylglutaryl-CoA; (R)-Malate; Diacetyl; (R)-Acetoin; Crotonoyl-CoA; 4-Hydroxybutanoic acid; (R)-3-Hydroxybutanoate; (S)-3-Hydroxybutanoyl-CoA; Maleic acid; Butanal; (S)-Acetoin; Propan-2-ol; Vinylacetyl-CoA; Glutaconyl-1-CoA; Butanoylphosphate; 2-Hydroxyglutarate; (R,R)-Butane-2,3-diol; (S,S)-Butane-2,3-diol; 2-Hydroxyglutaryl-CoA; (R)-3-Hydroxybutanoyl-CoA; (R)-3-((R)-3-Hydroxybutanoyloxy)butanoate; (S)-2-Acetolactate; 1-Butanol; Poly-beta-hydroxybutyrate; 3-Butynoate; 3-Butyn-1-al; 3-Butyn-1-ol; 4-Hydroxybutyryl-CoA; Methyl acetate; meso-2,3-Butanediol; Propane; Butane

The pathway described above: Butanoate metabolism - Dolichospermum heterosporum
KEGG pathway dht00650
Class: Metabolism > Carbohydrate metabolism

Related pathways:
- Glycolysis / Gluconeogenesis; Citrate cycle (TCA cycle); Alanine, aspartate and glutamate metabolism; Arginine and proline metabolism; Pyruvate metabolism; Vitamin B6 metabolism
